MapMan bin: Coenzyme metabolism > NAD/NADP biosynthesis
Species: Tarenaya hassleriana
Database: MapMan bin assignment (PLAZA 5.0)
Identifier: 7.9
Parent bin: Coenzyme metabolism
Child terms with annotated genes: Coenzyme metabolism > NAD/NADP biosynthesis > de-novo pathway (3); Coenzyme metabolism > NAD/NADP biosynthesis > Preiss-Handler salvage pathway (2); Coenzyme metabolism > NAD/NADP biosynthesis > nicotinamide/nicotinate mononucleotide adenylyltransferase (1); Coenzyme metabolism > NAD/NADP biosynthesis > NAD synthase (1); Coenzyme metabolism > NAD/NADP biosynthesis > NAD kinase (5); Coenzyme metabolism > NAD/NADP biosynthesis > NAD homeostasis (1)

Coenzyme metabolism > NAD/NADP biosynthesis > de-novo pathway (3):
THA.LOC104805057, THA.LOC104821074, THA.LOC104824992

Coenzyme metabolism > NAD/NADP biosynthesis > Preiss-Handler salvage pathway (2):
- THA.LOC104800852
- THA.LOC104819846

Coenzyme metabolism > NAD/NADP biosynthesis > nicotinamide/nicotinate mononucleotide adenylyltransferase (1):
- THA.LOC104811668

Coenzyme metabolism > NAD/NADP biosynthesis > NAD synthase (1):
THA.LOC104823616

Coenzyme metabolism > NAD/NADP biosynthesis > NAD kinase (5):
- THA.LOC104800233
- THA.LOC104808088
- THA.LOC104810241
- THA.LOC104813991
- THA.LOC104817912

Coenzyme metabolism > NAD/NADP biosynthesis > NAD homeostasis (1):
- THA.LOC104818584
